Alternate Carbon Metabolism in Limnochorda pilosa HC45
Subsystem of EMBL GEMs Limnochorda pilosa HC45, a genome-scale metabolic model of Limnochorda pilosa HC45. It holds 96 reactions and 92 genes.
The model file names no subsystems; reactions are grouped by the subsystem or pathway that their identifiers have in BiGG, VMH, KEGG or MetaCyc, so a group may be only a fragment of its pathway.

1. 2-dehydro-D-gluconate reductase (NADH)
   H+ + NADH + 2-Dehydro-D-gluconate => D-Gluconate + NAD+  (cytosol)
   Genes: WP_082726577.1

2. 5-dehydro-D-gluconate reductase, EC 1.1.1.69
   5-Dehydro-D-gluconate + H+ + NADPH <=> D-Gluconate + NADP+  (cytosol)
   Genes: WP_068141675.1

3. Gluconokinase, EC 2.7.1.12
   ATP + D-Gluconate => 6-Phospho-D-gluconate + ADP + H+  (cytosol)
   Genes: WP_082726168.1

4. 2-dehydro-D-gluconate reductase (NADPH), EC 1.1.1.215
   H+ + NADPH + 2-Dehydro-D-gluconate => D-Gluconate + NADP+  (cytosol)
   Genes: WP_082726577.1

5. 2hh24dd hydratase
   H2O + 2-Hydroxyhepta-2-4-dienedioate => 2,4-Dihydroxyhept-2-enedioate  (cytosol)
   Genes: WP_082726114.1

6. 2,4-dihydroxyhept-2-ene-1,7-dioic acid aldolase, EC 4.1.2.52
   2,4-Dihydroxyhept-2-enedioate => Pyruvate + Succinic semialdehyde  (cytosol)
   Genes: WP_082726088.1

7. Methylisocitrate lyase, EC 4.1.3.30
   Methylisocitrate <=> Pyruvate + Succinate  (cytosol)
   Genes: WP_068141455.1

8. 3-oxoacid CoA-transferase (Succinyl-CoA: 3-methylbutanoate)
   Succinyl-CoA + 3-Methylbutanoic acid <=> Succinate + Isovaleryl-CoA  (cytosol)

9. 4-methyl-2-oxopentaoate dehydrogenase (ferredoxin)
   4-Methyl-2-oxopentanoate + CoA + Ferredoxin (oxidized form 4:2) <=> CO2 + H+ + Isovaleryl-CoA + Ferredoxin (reduced form 4:2)  (cytosol)
   Genes: WP_068140505.1 and WP_068142199.1 and WP_068142201.1 and WP_068142203.1

10. Pyruvate synthase
   2-Oxobutanoate + CoA + Ferredoxin (oxidized form 4:2) <=> CO2 + H+ + Propanoyl-CoA + Ferredoxin (reduced form 4:2)  (cytosol)
   Genes: WP_068140505.1 and WP_068142199.1 and WP_068142201.1 and WP_068142203.1

11. 3-methyl-2-oxobutanoate dehydrogenase (ferredoxin)
   3-Methyl-2-oxobutanoate + CoA + Ferredoxin (oxidized form 4:2) <=> CO2 + H+ + Isobutyryl-CoA + Ferredoxin (reduced form 4:2)  (cytosol)
   Genes: WP_068140505.1 and WP_068142199.1 and WP_068142201.1 and WP_068142203.1

12. 3-methyl-2-oxopentanoate dehydrogenase (ferredoxin)
   (S)-3-Methyl-2-oxopentanoate + CoA + Ferredoxin (oxidized form 4:2) <=> CO2 + H+ + 2-Methylbutanoyl-CoA + Ferredoxin (reduced form 4:2)  (cytosol)
   Genes: WP_068140505.1 and WP_068142199.1 and WP_068142201.1 and WP_068142203.1

13. 2-methylcitrate synthase, EC 2.3.3.5
   H2O + Oxaloacetate + Propanoyl-CoA => 2-Methylcitrate + CoA + H+  (cytosol)
   Genes: WP_068135191.1

14. 2-methylcitrate dehydratase, EC 4.2.1.79
   2-Methylcitrate => Cis-2-Methylaconitate + H2O  (cytosol)
   Genes: WP_082725810.1

15. 2-methylisocitrate dehydratase, EC 4.2.1.99
   Cis-2-Methylaconitate + H2O <=> Methylisocitrate  (cytosol)
   Genes: WP_082725972.1

16. Phosphate acetyltransferase, EC 2.3.1.8
   Phosphate + Propanoyl-CoA => CoA + Propanoyl phosphate  (cytosol)
   Genes: WP_068141586.1

17. Propionate kinase, EC 2.7.2.15
   ADP + Propanoyl phosphate <=> ATP + Propionate (n-C3:0)  (cytosol)
   Genes: WP_068140060.1

18. Acetate-CoA ligase (ADP-forming), EC 6.2.1.13
   ATP + CoA + Propionate (n-C3:0) => ADP + Phosphate + Propanoyl-CoA  (cytosol)
   Genes: WP_068134629.1

19. N-acetylmuramate 6-phosphate hydrolase, EC 4.2.1.126
   N-acetylmuramate 6-phosphate + H2O => N-Acetyl-D-glucosamine 6-phosphate + D-Lactate  (cytosol)
   Genes: WP_068138444.1

20. N-acetylglucosamine-6-phosphate deacetylase, EC 3.5.1.25
   N-Acetyl-D-glucosamine 6-phosphate + H2O => Acetate + D-Glucosamine 6-phosphate  (cytosol)
   Genes: WP_068135593.1

21. Glucosamine-6-phosphate deaminase, EC 3.5.99.6
   D-Glucosamine 6-phosphate + H2O => D-Fructose 6-phosphate + Ammonium  (cytosol)
   Genes: WP_068135595.1

22. Mannose-6-phosphate isomerase, EC 5.3.1.8
   D-Mannose 6-phosphate <=> D-Fructose 6-phosphate  (cytosol)
   Genes: WP_068134406.1 or WP_068138291.1 or WP_068142114.1

23. N-acetylmannosamine 6-phosphate epimerase, EC 5.1.3.9
   N-Acetyl-D-mannosamine 6-phosphate <=> N-Acetyl-D-glucosamine 6-phosphate  (cytosol)
   Genes: WP_068138120.1

24. N-Acetylneuraminate lyase, EC 4.1.3.3
   N-Acetylneuraminate => N-Acetyl-D-mannosamine + Pyruvate  (cytosol)

25. N-acetyl-D-mannosamine kinase, EC 2.7.1.60
   N-Acetyl-D-mannosamine + ATP => N-Acetyl-D-mannosamine 6-phosphate + ADP + H+  (cytosol)

26. Alcohol dehydrogenase (glycerol), EC 1.1.1.72
   D-Glyceraldehyde + H+ + NADH <=> Glycerol + NAD+  (cytosol)
   Genes: WP_068138072.1

27. Glycerol kinase, EC 2.7.1.30
   ATP + Glycerol => ADP + Glycerol 3-phosphate + H+  (cytosol)
   Genes: WP_068135444.1

28. Glycerol-3-phosphate dehydrogenase (NADP), EC 1.1.1.94
   Glycerol 3-phosphate + NADP+ <=> Dihydroxyacetone phosphate + H+ + NADPH  (cytosol)
   Genes: WP_082726044.1

29. Alkaline phosphatase, EC 3.1.3.2
   Dihydroxyacetone phosphate + H2O => Dihydroxyacetone + Phosphate  (cytosol)
   Genes: WP_068134813.1

30. L-fuculose 1-phosphate aldolase, EC 4.1.2.17
   L-Fuculose 1-phosphate <=> Dihydroxyacetone phosphate + L-Lactaldehyde  (cytosol)
   Genes: WP_068136037.1

31. Rhamnulose-1-phosphate aldolase, EC 4.1.2.19
   L-Rhamnulose 1-phosphate <=> Dihydroxyacetone phosphate + L-Lactaldehyde  (cytosol)

32. Tagatose-bisphosphate aldolase, EC 4.1.2.40
   D-Tagatose 1,6-biphosphate <=> Dihydroxyacetone phosphate + Glyceraldehyde 3-phosphate  (cytosol)
   Genes: WP_082726683.1

33. Lactaldehyde dehydrogenase, EC 1.2.1.22
   H2O + L-Lactaldehyde + NAD+ => 2 H+ + L-Lactate + NADH  (cytosol)
   Genes: WP_068138072.1 or WP_068138075.1

34. Aldehyde dehydrogenase (phenylacetaldehyde, NAD), EC 1.2.1.5
   H2O + NAD+ + Phenylacetaldehyde <=> 2 H+ + NADH + Phenylacetic acid  (cytosol)
   Genes: WP_068138075.1

35. Phenylacetate-CoA ligase, EC 6.2.1.30
   ATP + CoA + Phenylacetic acid => AMP + Phenylacetyl-CoA + Diphosphate  (cytosol)
   Genes: WP_068133313.1

36. Aldehyde dehydrogenase (butanal, NAD)
   Butanal + H2O + NAD+ => Butyrate (n-C4:0) + 2 H+ + NADH  (cytosol)
   Genes: WP_068138075.1

37. Allantoate amidohydrolase, EC 3.5.3.9
   Allantoate + 2 H+ + 2 H2O => CO2 + 2 Ammonium + (-)-Ureidoglycolate  (cytosol)

38. L-fucose isomerase, EC 5.3.1.3
   D Arabinose <=> D-Ribulose  (cytosol)
   Genes: WP_068136626.1

39. L-arabinose isomerase, EC 5.3.1.4
   L-Arabinose <=> L-Ribulose  (cytosol)

40. L-ribulokinase (L-ribulose), EC 2.7.1.16
   ATP + L-Ribulose => ADP + H+ + L-Ribulose 5-phosphate  (cytosol)
   Genes: WP_068137373.1 or WP_068137577.1

41. L-ribulose-phosphate 4-epimerase, EC 5.1.3.4
   L-Ribulose 5-phosphate <=> D-Xylulose 5-phosphate  (cytosol)
   Genes: WP_068141862.1

42. Arginine deiminase, EC 3.5.3.6
   L-Arginine + H2O => L-Citrulline + Ammonium  (cytosol)
   Genes: WP_068139050.1

43. 3,5-cyclic-nucleotide phosphodiesterase
   H2O + Cyclic diguanosine monophosphate => H+ + 5-Phosphoguanylyl(3->5)guanosine  (cytosol)
   Genes: WP_068133165.1 or WP_068133365.1 or WP_068134319.1 or WP_068135427.1 or WP_068139104.1 or WP_082726360.1

44. Cytidine hydrolase, EC 3.2.2.8
   Cytidine + H2O => Cytosine + D-Ribose  (cytosol)
   Genes: WP_068137192.1 or WP_082726174.1

45. Ribokinase, EC 2.7.1.15
   ATP + D-Ribose => ADP + H+ + Alpha-D-Ribose 5-phosphate  (cytosol)
   Genes: WP_068138087.1 or WP_082726073.1 or WP_082726113.1

46. Phosphopentomutase, EC 5.4.2, 5.4.2.2, 5.4.2.7
   Alpha-D-Ribose 1-phosphate <=> Alpha-D-Ribose 5-phosphate  (cytosol)
   Genes: WP_068141749.1

47. 2-dehydro-3-deoxygluconokinase, EC 2.7.1.45
   2-Dehydro-3-deoxy-D-gluconate + ATP => 2-Dehydro-3-deoxy-D-gluconate 6-phosphate + ADP + H+  (cytosol)
   Genes: WP_082726096.1

48. Deoxyribokinase, EC 2.7.1.15
   ATP + Deoxyribose => 2-Deoxy-D-ribose 5-phosphate + ADP + H+  (cytosol)
   Genes: WP_068138087.1 or WP_082726113.1

49. Deoxyribose-phosphate aldolase, EC 4.1.2.4
   2-Deoxy-D-ribose 5-phosphate => Acetaldehyde + Glyceraldehyde 3-phosphate  (cytosol)
   Genes: WP_068141604.1

50. Aldehyde dehydrogenase (acetaldehyde, NAD), EC 1.2.1.5
   Acetaldehyde + H2O + NAD+ => Acetate + 2 H+ + NADH  (cytosol)
   Genes: WP_068138075.1 or WP_082725881.1

51. Phosphopentomutase 2 (deoxyribose), EC 5.4.2.7
   2-Deoxy-D-ribose 1-phosphate <=> 2-Deoxy-D-ribose 5-phosphate  (cytosol)
   Genes: WP_068141749.1

52. L-fucose isomerase, EC 5.3.1.3
   L-Fucose <=> L-fuculose  (cytosol)
   Genes: WP_068137367.1

53. L-fuculokinase, EC 2.7.1.51
   ATP + L-fuculose => ADP + L-Fuculose 1-phosphate + H+  (cytosol)

54. Fructose-1-phosphate kinase, EC 2.7.1.56
   ATP + D-Fructose 1-phosphate => ADP + D-Fructose 1,6-bisphosphate + H+  (cytosol)
   Genes: WP_082726151.1

55. Galactarate dehydratase, EC 4.2.1.42
   D-Galactarate => 5-Dehydro-4-deoxy-D-glucarate + H2O  (cytosol)
   Genes: WP_068137224.1

56. 5-dehydro-4-deoxyglucarate aldolase, EC 4.1.2.20
   5-Dehydro-4-deoxy-D-glucarate => 2-Hydroxy-3-oxopropanoate + Pyruvate  (cytosol)
   Genes: WP_082726088.1

57. Tartronate semialdehyde reductase, EC 1.1.1.60
   2-Hydroxy-3-oxopropanoate + H+ + NADH <=> (R)-Glycerate + NAD+  (cytosol)
   Genes: WP_082725693.1

58. Aldose-1-epimerase, EC 5.1.3.3
   Beta D-Galactose => D-Galactose  (periplasm)
   Genes: WP_082725798.1

59. A-galactosidase (melibiose), EC 3.2.1.22
   H2O + Melibiose => D-Galactose + D-Glucose  (cytosol)
   Genes: WP_068138606.1 or WP_082726373.1

60. Galactokinase, EC 2.7.1.6
   ATP + D-Galactose <=> ADP + Alpha-D-Galactose 1-phosphate + H+  (cytosol)
   Genes: WP_068135397.1

61. UDPglucose--hexose-1-phosphate uridylyltransferase, EC 2.7.7.12
   Alpha-D-Galactose 1-phosphate + UDPglucose <=> D-Glucose 1-phosphate + UDPgalactose  (cytosol)
   Genes: WP_068139728.1

62. Phosphoglucomutase, EC 5.4.2.5
   D-Glucose 1-phosphate <=> D-Glucose 6-phosphate  (cytosol)
   Genes: WP_068141621.1 or WP_082726109.1

63. UDPglucose 4-epimerase, EC 5.1.3.2
   UDPglucose <=> UDPgalactose  (cytosol)
   Genes: WP_068134155.1 or WP_082726218.1 or WP_082726390.1

64. Hydroxypyruvate reductase (NADH), EC 1.1.1.81
   H+ + Hydroxypyruvate + NADH => (R)-Glycerate + NAD+  (cytosol)
   Genes: WP_068133252.1 or WP_068135531.1 or WP_082726577.1

65. Hydroxypyruvate reductase (NADPH), EC 1.1.1.81
   H+ + Hydroxypyruvate + NADPH => (R)-Glycerate + NADP+  (cytosol)
   Genes: WP_082726577.1

66. Ketoinositol reductase
   Myo-Inositol + NADP+ <=> H+ + NADPH + 2-Inosose  (cytosol)
   Genes: WP_068134981.1

67. B-galactosidase, EC 3.2.1.23
   H2O + Lactose => D-Galactose + D-Glucose  (cytosol)
   Genes: WP_082725908.1

68. Malate decarboxylating oxidoreductase (decarboxylating), EC 1.1.1.83
   D-Malate + NAD+ => CO2 + NADH + Pyruvate  (cytosol)
   Genes: WP_068135655.1

69. Maltodextrin glucosidase (maltoheptaose), EC 3.2.1.20
   H2O + Maltoheptaose => D-Glucose + Maltohexaose  (cytosol)
   Genes: WP_068138606.1 or WP_082726373.1

70. Maltodextrin glucosidase (maltohexaose), EC 3.2.1.20
   H2O + Maltohexaose => D-Glucose + Maltopentaose  (cytosol)
   Genes: WP_068138606.1 or WP_082726373.1

71. Maltodextrin glucosidase (maltopentaose), EC 3.2.1.74
   H2O + Maltopentaose => D-Glucose + Maltotetraose  (cytosol)
   Genes: WP_068138606.1 or WP_082726373.1

72. Maltodextrin glucosidase (maltotetraose)
   H2O + Maltotetraose => D-Glucose + Maltotriose  (cytosol)
   Genes: WP_068138606.1 or WP_082726373.1

73. Amylomaltase (maltotriose), EC 2.4.1.25
   Maltose + Maltotriose => D-Glucose + Maltotetraose  (cytosol)

74. Maltodextrin glucosidase (maltotriose), EC 3.2.1.20
   H2O + Maltotriose => D-Glucose + Maltose  (cytosol)
   Genes: WP_068138606.1 or WP_082726373.1

75. Maltose trehalose isomerase, EC 5.4.99.16
   Trehalose <=> Maltose  (cytosol)

76. Methylmalonyl-CoA mutase, EC 5.4.99.2
   Succinyl-CoA => (R)-Methylmalonyl-CoA  (cytosol)
   Genes: WP_082726404.1 or (WP_082725877.1 and WP_082725878.1)

77. Methylmalonyl-CoA epimerase, EC 5.1.99.1
   (R)-Methylmalonyl-CoA <=> (S)-Methylmalonyl-CoA  (cytosol)
   Genes: WP_068139171.1

78. Methylmalonyl-CoA decarboxylase, EC 4.1.1.9
   H+ + (S)-Methylmalonyl-CoA => CO2 + Propanoyl-CoA  (cytosol)

79. 2-oxopent-4-enoate hydratase, EC 4.2.1.80
   H2O + 2-Oxopent-4-enoate => 4-Hydroxy-2-oxopentanoate  (cytosol)
   Genes: WP_068137707.1

80. 4-hydroxy-2-oxopentanoate aldolase, EC 4.1.3.39
   4-Hydroxy-2-oxopentanoate => Acetaldehyde + Pyruvate  (cytosol)
   Genes: WP_068137721.1

81. Phosphofructokinase, EC 2.7.1.56
   ATP + D-Tagatose 6-phosphate => ADP + H+ + D-Tagatose 1,6-biphosphate  (cytosol)
   Genes: WP_068133806.1 or WP_082725752.1

82. Phosphoglycolate phosphatase, EC 3.1.3.18
   2-Phosphoglycolate + H2O => Glycolate + Phosphate  (cytosol)
   Genes: WP_068132915.1 or WP_068137266.1 or WP_082726621.1

83. Glycolate oxidase
   Glycolate + Ubiquinone-8 => Glyoxylate + Ubiquinol-8  (cytosol)
   Genes: (WP_068133474.1 and WP_068133477.1) or (WP_068133474.1 and WP_068140676.1 and WP_082726678.1)

84. Glycolate oxidase
   Glycolate + Menaquinone 8 => Glyoxylate + Menaquinol 8  (cytosol)
   Genes: (WP_068133474.1 and WP_068133477.1) or (WP_068133474.1 and WP_068140676.1 and WP_082726678.1)

85. Glycolate oxidase
   2-Demethylmenaquinone 8 + Glycolate => 2-Demethylmenaquinol 8 + Glyoxylate  (cytosol)
   Genes: (WP_068133474.1 and WP_068133477.1) or (WP_068133474.1 and WP_068140676.1 and WP_082726678.1)

86. Phosphomannomutase, EC 5.4.2.8
   D-Mannose 1-phosphate <=> D-Mannose 6-phosphate  (cytosol)
   Genes: WP_068141564.1 or WP_068141621.1

87. Mannose 6-phosphate phosphatase
   H2O + D-Mannose 6-phosphate => D-Mannose + Phosphate  (cytosol)

88. L-rhamnose isomerase, EC 5.3.1.14
   L-Rhamnose <=> L-Rhamnulose  (cytosol)
   Genes: WP_068141393.1

89. Rhamnulokinase, EC 2.7.1.5
   ATP + L-Rhamnulose => ADP + H+ + L-Rhamnulose 1-phosphate  (cytosol)
   Genes: WP_068133946.1

90. Sucrose hydrolyzing enzyme, EC 3.2.1.48
   H2O + Sucrose => D-Fructose + D-Glucose  (cytosol)

91. Hexokinase (D-fructose:ATP), EC 2.7.1.4
   ATP + D-Fructose => ADP + D-Fructose 6-phosphate + H+  (cytosol)
   Genes: WP_082726660.1

92. Uridine hydrolase, EC 3.2.2.3
   H2O + Uridine => D-Ribose + Uracil  (cytosol)
   Genes: WP_068137192.1 or WP_082726174.1

93. Xylose isomerase, EC 5.3.1.5
   D-Xylose <=> D-Xylulose  (cytosol)

94. Xylulokinase, EC 2.7.1.17
   ATP + D-Xylulose => ADP + H+ + D-Xylulose 5-phosphate  (cytosol)
   Genes: WP_068137595.1 or WP_082726152.1 or WP_082726168.1

95. Formyl-CoA Transferase, EC 2.8.3.16
   Formyl-CoA + Oxalate <=> Formate + Oxalyl-CoA  (cytosol)
   Genes: WP_082725819.1

96. Oxalyl-CoA decarboxylase, EC 4.1.1.8
   H+ + Oxalyl-CoA => CO2 + Formyl-CoA  (cytosol)

Genes: WP_082726577.1, WP_082726114.1, WP_068141675.1, WP_068134629.1, WP_068138444.1, WP_068135593.1, WP_068138072.1, WP_068138075.1, WP_082725881.1, WP_068134813.1, WP_068138120.1, WP_068136626.1, WP_068139050.1, WP_068133165.1, WP_068133365.1, WP_068134319.1, WP_068135427.1, WP_068139104.1, WP_082726360.1, WP_068137192.1, WP_082726174.1, WP_082726096.1, WP_082726088.1, WP_068138087.1, WP_082726113.1, WP_068141604.1, WP_068137367.1, WP_068136037.1, WP_082725819.1, WP_082726151.1, WP_082726044.1, WP_068135595.1, WP_068137224.1, WP_068135397.1, WP_082725798.1, WP_068138606.1, WP_082726373.1, WP_068133474.1, WP_068133477.1, WP_068140676.1, WP_082726678.1, WP_068135444.1, WP_082726168.1, WP_082726660.1, WP_068137721.1, WP_068133252.1, WP_068135531.1, WP_068134981.1, WP_082725908.1, WP_068135655.1, WP_068134406.1, WP_068138291.1, WP_068142114.1, WP_082725810.1, WP_068141455.1, WP_068135191.1, WP_082725972.1, WP_068139171.1, WP_082726404.1, WP_082725877.1, WP_082725878.1, WP_068137707.1, WP_068133313.1, WP_068133806.1, WP_082725752.1, WP_068132915.1, WP_068137266.1, WP_082726621.1, WP_068141621.1, WP_082726109.1, WP_068141564.1, WP_068140505.1, WP_068142199.1, WP_068142201.1, WP_068142203.1, WP_068140060.1, WP_068141749.1, WP_068141586.1, WP_082726073.1, WP_068137373.1, WP_068137577.1, WP_068141862.1, WP_068141393.1, WP_068133946.1, WP_082726683.1, WP_082725693.1, WP_068134155.1, WP_082726218.1, WP_082726390.1, WP_068139728.1, WP_068137595.1, WP_082726152.1